# Styrene degradation - Kaustia mangrovi
KEGG pathway kmn00643
Organism: Kaustia mangrovi (Prokaryotes > Bacteria > Alphaproteobacteria > Kaustia)
Projected from a reference pathway through KEGG orthologs, so not all of it need apply to this organism.
Class: Metabolism > Xenobiotics biodegradation and metabolism

Reactions:
* Homogentisate => 4-Maleylacetoacetate. Homogentisate + Oxygen <=> 4-Maleylacetoacetate (R02519, EC 1.13.11.5). Catalysed by homogentisate 1,2-dioxygenase: HW532_16380.
* 4-Maleylacetoacetate <=> 4-Fumarylacetoacetate (R03181, EC 5.2.1.2). Catalysed by maleylacetoacetate isomerase: maiA (HW532_20330).
* 4-Fumarylacetoacetate => Fumarate + Acetoacetate. Acetoacetate + Fumarate <=> 4-Fumarylacetoacetate + H2O (R01364, EC 3.7.1.2). Catalysed by fumarylacetoacetate (FAA) hydrolase: HW532_16375.
* Acrylic acid => Propenoyl-CoA. Acetyl-CoA + Acrylic acid <=> Acetate + Propenoyl-CoA (R05509, EC 2.8.3.12). Catalysed by glutaconate CoA-transferase, subunit A: HW532_00010, HW532_10625; glutaconate CoA-transferase, subunit B: HW532_10620.
* Acrylonitrile => Acrylamide. Acrylamide <=> Acrylonitrile + H2O (R05379, EC 4.2.1.84). Catalysed by nitrile hydratase subunit alpha: nthA (HW532_05650); nitrile hydratase subunit beta: nthB (HW532_05645).
* Acrylamide => Acrylic acid. Acrylic acid + Ammonia <=> Acrylamide + H2O (R05551, EC 3.5.1.4). Catalysed by amidase: HW532_08875.
* 3-Vinylcatechol => 2-Hydroxy-6-oxoocta-2,4,7-trienoate. 3-Vinylcatechol + Oxygen <=> 2-Hydroxy-6-oxoocta-2,4,7-trienoate (R05404, EC 1.13.11.2). Catalysed by catechol 2,3-dioxygenase: HW532_17575.
* Phenylacetonitrile => 2-Phenylacetamide. Phenylacetonitrile + H2O <=> 2-Phenylacetamide (R07854, EC 4.2.1.84). Catalysed by nitrile hydratase subunit alpha: nthA; nitrile hydratase subunit beta: nthB.
* 2-Phenylacetamide => Phenylacetic acid. 2-Phenylacetamide + H2O <=> Phenylacetic acid + Ammonia (R02540, EC 3.5.1.4). Catalysed by amidase: HW532_08875.
